Isopentenyl diphosphate biosynthesis via mevalonate pathway in Pseudogracilibacillus auburnensis

Class: Isoprenoid biosynthesis. Proteins placed by automatic annotation (unreviewed entries).

Other members. Genes: DFR56_110173 (A0A2V3VUR6), DFR56_110171 (A0A2V3VVT8)
